Pathway: beta-Lactam resistance - Burkholderia pyrrocinia
KEGG pathway bpyr01501
Organism: Burkholderia pyrrocinia (Prokaryotes > Bacteria > Betaproteobacteria > Burkholderia)
Derived from the reference map by orthology, which does not show that the pathway is active here.
Class: Human Diseases > Drug resistance: antimicrobial

[Interactions and regulation (reference wiring, genes placed by orthology)]
UDPMurNAc(oyl-L-Ala-D-gamma-Glu-L-Lys-D-Ala-D-Ala) inhibits ABD05_24625 [ampR].
ABD05_24625 [ampR] represses expression of ampC/ABD05_26945 [ampC].
ABD05_24070 [ompU] activates beta-Lactam antibiotics.
beta-Lactam antibiotics inhibits ABD05_07595 [mrcA] group (ABD05_07595 [mrcA], ABD05_15950 [mrcA], ABD05_22545 [mrcA], ABD05_23260 [mrcA], ABD05_28705 [mrcA]), ABD05_05620 [mrdA], ABD05_08360 [ftsI]/ABD05_29395 [ftsI] and the complex of ABD05_03090 [acrB] group (ABD05_03090 [acrB], ABD05_29075 [acrB], ABD05_33545 [acrB], ABD05_13965 [mexY], ABD05_17155 [adeB]) + ABD05_03095 [acrA] group (ABD05_03095 [acrA], ABD05_29080 [acrA], ABD05_33550 [acrA], ABD05_13960 [mexX], ABD05_17150 [adeA]) + ABD05_26165 [tolC] group (ABD05_26165 [tolC], ABD05_32595 [tolC], ABD05_03085 [oprM], ABD05_06290 [oprM], ABD05_13060 [oprM], ABD05_13320 [oprM], ABD05_13970 [oprM], ABD05_17160 [oprM], ABD05_24515 [oprM], ABD05_30580 [oprM], ABD05_33555 [oprM]).
beta-Lactam antibiotics indirectly activates ABD05_05560 [ampG] and oppB group (oppB, oppD, ABD05_22070 [oppA], ABD05_22080 [oppC], ABD05_22090 [oppF]).
oppB group indirectly activates ABD05_11310 [nagZ].
ABD05_05560 [ampG] indirectly activates ABD05_11310 [nagZ].
ABD05_11310 [nagZ] indirectly inhibits ABD05_24625 [ampR].
ABD05_13955 [mexZ] represses expression of ABD05_13960 [mexX] and ABD05_13965 [mexY].
ABD05_20705 [adeS] indirectly activates ABD05_17150 [adeA] and ABD05_17155 [adeB].
ampC/ABD05_26945 [ampC] inhibits beta-Lactam antibiotics.
ABD05_19870 [oxa] inhibits beta-Lactam antibiotics.
ABD05_24630 [penP]/ABD05_26945 [ampC] inhibits beta-Lactam antibiotics.
ABD05_17165 [adeR]/ABD05_20700 [adeR] indirectly activates ABD05_17150 [adeA] and ABD05_17155 [adeB].

[Genes]
ABD05_24070: porin [K08720]
ABD05_05560: hypothetical protein [K08218]
ABD05_11310: beta-hexosaminidase [K01207; EC 3.2.1.52]
ABD05_24625: LysR family transcriptional regulator [K17850]
ampC (ABD05_34010): beta-lactamase/D-alanine carboxypeptidase [K01467; EC 3.5.2.6]
ABD05_22070: peptide ABC transporter substrate-binding protein [K15580]
oppB (ABD05_22075): oligopeptide transporter permease [K15581]
ABD05_22080: peptide ABC transporter permease [K15582]
oppD (ABD05_22085): oligopeptide transporter ATP-binding component [K15583]
ABD05_22090: peptide ABC transporter ATP-binding protein [K10823]
ABD05_24630: beta-lactamase [K17836; EC 3.5.2.6]
ABD05_26945: beta-lactamase [K01467, K17836; EC 3.5.2.6, 3.5.2.6]
ABD05_13955: TetR family transcriptional regulator [K18129]
ABD05_13960: multidrug transporter [K18094]
ABD05_13965: multidrug transporter [K18095]
ABD05_03095: hemolysin D [K03585]
ABD05_29080: RND transporter MFP subunit [K03585]
ABD05_33550: RND transporter MFP subunit [K03585]
ABD05_03090: multidrug transporter [K18138]
ABD05_29075: RND transporter [K18138]
ABD05_33545: RND transporter [K18138]
ABD05_03085: multidrug transporter [K18139]
ABD05_06290: RND transporter [K18139]
ABD05_13060: RND transporter [K18139]
ABD05_13320: MarR family transcriptional regulator [K18139]
ABD05_13970: multidrug transporter [K18139]
ABD05_17160: RND transporter [K18139]
ABD05_24515: RND transporter [K18139]
ABD05_30580: MarR family transcriptional regulator [K18139]
ABD05_33555: RND transporter [K18139]
ABD05_20705: histidine kinase [K18143; EC 2.7.13.3]
ABD05_17165: chemotaxis protein CheY [K18144]
ABD05_20700: chemotaxis protein CheY [K18144]
ABD05_17150: RND transporter [K18145]
ABD05_17155: acriflavine resistance protein B [K18146]
ABD05_26165: RND transporter [K12340]
ABD05_32595: Fis family transcriptional regulator [K12340]
ABD05_07595: penicillin-binding protein [K05366; EC 2.4.99.28, 3.4.16.4]
ABD05_15950: penicillin-binding protein [K05366; EC 2.4.99.28, 3.4.16.4]
ABD05_22545: penicillin-binding protein [K05366; EC 2.4.99.28, 3.4.16.4]
ABD05_23260: penicillin-binding protein [K05366; EC 2.4.99.28, 3.4.16.4]
ABD05_28705: penicillin-binding protein [K05366; EC 2.4.99.28, 3.4.16.4]
ABD05_05620: penicillin-binding protein [K05515; EC 3.4.16.4]
ABD05_08360: cell division protein [K03587; EC 3.4.16.4]
ABD05_29395: cell division protein [K03587; EC 3.4.16.4]
ABD05_19870: beta-lactamase [K17838; EC 3.5.2.6]

[Modules complete in this genome]
Multidrug resistance, efflux pump AdeABC (M00649)
